Folate Metabolism in Nakamurella panacisegetis P4 7 KCTC 19426 CECT 7604
Subsystem of EMBL GEMs Nakamurella panacisegetis P4 7 KCTC 19426 CECT 7604, a genome-scale metabolic model of Nakamurella panacisegetis P4 7 KCTC 19426 CECT 7604. It holds 15 reactions and 12 genes.
The model file names no subsystems; reactions are grouped by the subsystem or pathway that their identifiers have in BiGG, VMH, KEGG or MetaCyc, so a group may be only a fragment of its pathway.

1. Folate reductase (FOLR2), EC 1.5.1.3
   Nicotinamide adenine dinucleotide phosphate - reduced + Folate => 7,8-Dihydrofolate + Nicotinamide adenine dinucleotide phosphate  (cytosol)
   Genes: WP_090479013.1

2. Glycolaldehyde dehydrogenase (GCALDD), EC 1.2.1.21
   Glycolaldehyde + H2O + Nicotinamide adenine dinucleotide => Glycolate + 2 H+ + Nicotinamide adenine dinucleotide - reduced  (cytosol)
   Genes: WP_090476617.1

3. 2-amino-4-hydroxy-6-hydroxymethyldihydropteridine diphosphokinase (HPPK)
   ATP + 2 Amino 4 hydroxy 6 hydroxymethyl 7 8 dihydropteridine => AMP + H+ + 2 Amino 4 hydroxy 6 hydroxymethyl 7 8 dihydropteridine diphosphate  (cytosol)
   Genes: WP_090482030.1

4. Dihydropteroate synthase (FOLD3), EC 2.5.1.15
   4-Aminobenzoate + 2 Amino 4 hydroxy 6 hydroxymethyl 7 8 dihydropteridine diphosphate => Dihydropteroate + Diphosphate  (cytosol)
   Genes: WP_090479984.1 or WP_090482027.1

5. Aminomethyltransferase (FOMETRi), EC 2.1.2.10
   5-Formyltetrahydrofolate + H+ => H2O + 5,10-Methenyltetrahydrofolate  (cytosol)
   Genes: WP_090480584.1

6. Methenyltetrahydrofolate cyclohydrolase (MTHFC), EC 3.5.4.9
   H2O + 5,10-Methenyltetrahydrofolate <=> 10-Formyltetrahydrofolate + H+  (cytosol)
   Genes: WP_090476510.1

7. Formyltetrahydrofolate deformylase (FTHFD), EC 3.5.1.10
   10-Formyltetrahydrofolate + H2O => Formate + H+ + 5,6,7,8-Tetrahydrofolate  (cytosol)
   Genes: WP_090474777.1 or WP_090475933.1

8. Glycine Cleavage System (GLYCL), EC 2.1.2.10
   Glycine + Nicotinamide adenine dinucleotide + 5,6,7,8-Tetrahydrofolate => CO2 + 5,10-Methylenetetrahydrofolate + Nicotinamide adenine dinucleotide - reduced + Ammonium  (cytosol)
   Genes: WP_090477046.1

9. Methylenetetrahydrofolate dehydrogenase (NADP) (MTHFD), EC 1.5.1.5
   5,10-Methylenetetrahydrofolate + Nicotinamide adenine dinucleotide phosphate <=> 5,10-Methenyltetrahydrofolate + Nicotinamide adenine dinucleotide phosphate - reduced  (cytosol)
   Genes: WP_090476510.1

10. Tetrahydrofolate aminomethyltransferase (THFAT), EC 2.1.2.10
   H2O + 5,10-Methenyltetrahydrofolate => 5-Formyltetrahydrofolate + H+  (cytosol)

11. 5 formethyltetrahydrofolate cyclo ligase (FTHFCL), EC 6.3.3.2
   5-Formyltetrahydrofolate + ATP => ADP + 5,10-Methenyltetrahydrofolate + Phosphate  (cytosol)
   Genes: WP_090474577.1

12. Methylenetetrahydrofolate dehydrogenase  NAD (MTHFD2i), EC 1.5.1.15
   5,10-Methylenetetrahydrofolate + Nicotinamide adenine dinucleotide => 5,10-Methenyltetrahydrofolate + Nicotinamide adenine dinucleotide - reduced  (cytosol)
   Genes: WP_090476510.1

13. 5,10-methylenetetrahydrofolate reductase (NADH) (MTHFR2), EC 1.5.1.20
   2 H+ + 5,10-Methylenetetrahydrofolate + Nicotinamide adenine dinucleotide - reduced => 5-Methyltetrahydrofolate + Nicotinamide adenine dinucleotide  (cytosol)
   Genes: WP_090477831.1

14. 5,10-methylenetetrahydrofolate reductase (NADH) (MTHFR2_1), EC 1.5.1.20
   H+ + 5,10-Methylenetetrahydrofolate + Nicotinamide adenine dinucleotide - reduced => 5-Methyltetrahydrofolate + Nicotinamide adenine dinucleotide  (cytosol)
   Genes: WP_090477831.1

15. 5 10 methylenetetrahydrofolatereductase  NADPH (MTHFR3), EC 1.5.1.20
   2 H+ + 5,10-Methylenetetrahydrofolate + Nicotinamide adenine dinucleotide phosphate - reduced => 5-Methyltetrahydrofolate + Nicotinamide adenine dinucleotide phosphate  (cytosol)
   Genes: WP_090477831.1

Genes: WP_090479984.1, WP_090482027.1, WP_090479013.1, WP_090480584.1, WP_090474577.1, WP_090474777.1, WP_090475933.1, WP_090476617.1, WP_090477046.1, WP_090482030.1, WP_090476510.1, WP_090477831.1